TRNA-queuosine biosynthesis in Novosphingobium flavum

Class: tRNA modification. Proteins placed by automatic annotation (unreviewed entries).

Member: preQ1 synthase (EC 1.7.1.13). Genes: queF (H7F51_00615, A0A7X1FNF7)
  7-aminomethyl-7-carbaguanine + 2 NADP(+) = 7-cyano-7-carbaguanine + 2 NADPH + 3 H(+) [RHEA:13409]
Member: tRNA-guanosine(34) preQ1 transglycosylase (EC 2.4.2.29). Genes: tgt (H7F51_04505, A0A7X1FPV9)
  7-aminomethyl-7-carbaguanine + guanosine(34) in tRNA = 7-aminomethyl-7-carbaguanosine(34) in tRNA + guanine [RHEA:24104]
Member: S-adenosylmethionine:tRNA ribosyltransferase-isomerase (EC 2.4.99.17). Genes: queA (H7F51_04525, A0A7X1FPU8)
  7-aminomethyl-7-carbaguanosine(34) in tRNA + S-adenosyl-L-methionine = epoxyqueuosine(34) in tRNA + adenine + L-methionine + 2 H(+) [RHEA:32155]
Member: epoxyqueuosine reductase (EC 1.17.99.6). Genes: queG (H7F51_03830, A0A7X1KKK8)
  epoxyqueuosine(34) in tRNA + AH2 = queuosine(34) in tRNA + A + H2O [RHEA:32159]
